Pathway: Glycolysis / Gluconeogenesis - Candidatus Rhabdochlamydia porcellionis
KEGG pathway rpor00010
Organism: Candidatus Rhabdochlamydia porcellionis (Prokaryotes > Bacteria > Chlamydiota > Rhabdochlamydia)
Derived from the reference map by orthology, which does not show that the pathway is active here.
Only part of this genome's gene assignments is listed here.
Class: Metabolism > Carbohydrate metabolism

[Glycolysis, core module involving three-carbon compounds (module M00002, complete in this genome)]
1. Glycerone phosphate <=> D-Glyceraldehyde 3-phosphate. D-Glyceraldehyde 3-phosphate <=> Glycerone phosphate (R01015, EC 5.3.1.1). Catalysed by triosephosphate isomerase (TIM): RHAB15C_0000604.
2. D-Glyceraldehyde 3-phosphate <=> 3-Phospho-D-glyceroyl phosphate. D-Glyceraldehyde 3-phosphate + Orthophosphate + NAD+ <=> 3-Phospho-D-glyceroyl phosphate + NADH + H+ (R01061, EC 1.2.1.12). Catalysed by glyceraldehyde 3-phosphate dehydrogenase (phosphorylating): RHAB15C_0000199.
3. 3-Phospho-D-glyceroyl phosphate <=> 3-Phospho-D-glycerate. ATP + 3-Phospho-D-glycerate <=> ADP + 3-Phospho-D-glyceroyl phosphate (R01512, EC 2.7.2.3). Catalysed by phosphoglycerate kinase: RHAB15C_0000121.
4. 3-Phospho-D-glycerate <=> 2-Phospho-D-glycerate. 2-Phospho-D-glycerate <=> 3-Phospho-D-glycerate (R01518, EC 5.4.2.11). Catalysed by 2,3-bisphosphoglycerate-dependent phosphoglycerate mutase: RHAB15C_0001160.
5. 2-Phospho-D-glycerate <=> Phosphoenolpyruvate. 2-Phospho-D-glycerate <=> Phosphoenolpyruvate + H2O (R00658, EC 4.2.1.11). Catalysed by enolase 1/2/3: RHAB15C_0001285.
6. Phosphoenolpyruvate => Pyruvate. ATP + Pyruvate <=> ADP + Phosphoenolpyruvate (R00200, EC 2.7.1.40). Catalysed by pyruvate kinase: RHAB15C_0000503.

[Pyruvate oxidation, pyruvate => acetyl-CoA (module M00307, complete in this genome)]
1. Pyruvate + Thiamin diphosphate => 2-(alpha-Hydroxyethyl)thiamine diphosphate. Pyruvate + Thiamin diphosphate <=> 2-(alpha-Hydroxyethyl)thiamine diphosphate + CO2 (R00014, EC 1.2.4.1). Catalysed by pyruvate dehydrogenase E1 component subunit alpha: RHAB15C_0000814; pyruvate dehydrogenase E1 component subunit beta: RHAB15C_0000813.
2. 2-(alpha-Hydroxyethyl)thiamine diphosphate + Enzyme N6-(lipoyl)lysine <=> [Dihydrolipoyllysine-residue acetyltransferase] S-acetyldihydrolipoyllysine + Thiamin diphosphate (R03270, EC 1.2.4.1). Catalysed by pyruvate dehydrogenase E1 component subunit alpha: RHAB15C_0000814; pyruvate dehydrogenase E1 component subunit beta: RHAB15C_0000813.
3. [Dihydrolipoyllysine-residue acetyltransferase] S-acetyldihydrolipoyllysine <=> Acetyl-CoA + Enzyme N6-(dihydrolipoyl)lysine. Acetyl-CoA + Enzyme N6-(dihydrolipoyl)lysine <=> CoA + [Dihydrolipoyllysine-residue acetyltransferase] S-acetyldihydrolipoyllysine (R02569, EC 2.3.1.12). Catalysed by pyruvate dehydrogenase E2 component (dihydrolipoyllysine-residue acetyltransferase): RHAB15C_0000812.
- Alternative to steps 1-3: Pyruvate => Acetyl-CoA. Pyruvate + CoA + NAD+ <=> Acetyl-CoA + CO2 + NADH + H+ (R00209, EC 1.2.1.104). Catalysed by pyruvate dehydrogenase E1 component subunit alpha: RHAB15C_0000814; pyruvate dehydrogenase E1 component subunit beta: RHAB15C_0000813; dihydrolipoyl dehydrogenase: RHAB15C_0000566, RHAB15C_0001259; pyruvate dehydrogenase E2 component (dihydrolipoyllysine-residue acetyltransferase): RHAB15C_0000812.
4. Enzyme N6-(dihydrolipoyl)lysine <=> Enzyme N6-(lipoyl)lysine. Enzyme N6-(dihydrolipoyl)lysine + NAD+ <=> Enzyme N6-(lipoyl)lysine + NADH + H+ (R07618, EC 1.8.1.4). Catalysed by dihydrolipoyl dehydrogenase: RHAB15C_0000566, RHAB15C_0001259.

[Glycolysis (Embden-Meyerhof pathway), glucose => pyruvate (module M00001, partly present)]
1. alpha-D-Glucose => alpha-D-Glucose 6-phosphate. ATP + alpha-D-Glucose <=> ADP + alpha-D-Glucose 6-phosphate (R01786, EC 2.7.1.2). Catalysed by glucokinase: RHAB15C_0001338.
2. alpha-D-Glucose 6-phosphate <=> D-Fructose 6-phosphate (R13199, EC 5.3.1.9). Catalysed by glucose-6-phosphate isomerase: RHAB15C_0000661.
3. D-Fructose 6-phosphate => D-Fructose 1,6-bisphosphate. Reaction R00756 or R05805.
4. D-Fructose 1,6-bisphosphate <=> Glycerone phosphate + D-Glyceraldehyde 3-phosphate (R01068, EC 4.1.2.13). Catalysed by fructose-bisphosphate aldolase, class I: RHAB15C_0000721.
5. Glycerone phosphate <=> D-Glyceraldehyde 3-phosphate. Reaction R01015 (RHAB15C_0000604), as in step 1 of module M00002.
6. D-Glyceraldehyde 3-phosphate <=> 3-Phospho-D-glyceroyl phosphate. Reaction R01061 (RHAB15C_0000199), as in step 2 of module M00002.
7. 3-Phospho-D-glyceroyl phosphate <=> 3-Phospho-D-glycerate. Reaction R01512 (RHAB15C_0000121), as in step 3 of module M00002.
8. 3-Phospho-D-glycerate <=> 2-Phospho-D-glycerate. Reaction R01518 (RHAB15C_0001160), as in step 4 of module M00002.
9. 2-Phospho-D-glycerate <=> Phosphoenolpyruvate. Reaction R00658 (RHAB15C_0001285), as in step 5 of module M00002.
10. Phosphoenolpyruvate => Pyruvate. Reaction R00200 (RHAB15C_0000503), as in step 6 of module M00002.

[Gluconeogenesis, oxaloacetate => fructose-6P (module M00003, partly present)]
1. Oxaloacetate => Phosphoenolpyruvate. GTP + Oxaloacetate <=> GDP + Phosphoenolpyruvate + CO2 (R00431, EC 4.1.1.32). Catalysed by phosphoenolpyruvate carboxykinase (GTP): RHAB15C_0001081. Alternatively: ITP + Oxaloacetate <=> IDP + Phosphoenolpyruvate + CO2 (R00726, EC 4.1.1.32). Catalysed by phosphoenolpyruvate carboxykinase (GTP): RHAB15C_0001081.
2. Phosphoenolpyruvate <=> 2-Phospho-D-glycerate. Reaction R00658 (RHAB15C_0001285), as in step 5 of module M00002.
3. 2-Phospho-D-glycerate <=> 3-Phospho-D-glycerate. Reaction R01518 (RHAB15C_0001160), as in step 4 of module M00002.
4. 3-Phospho-D-glycerate <=> 3-Phospho-D-glyceroyl phosphate. Reaction R01512 (RHAB15C_0000121), as in step 3 of module M00002.
5. 3-Phospho-D-glyceroyl phosphate <=> D-Glyceraldehyde 3-phosphate. Reaction R01061 (RHAB15C_0000199), as in step 2 of module M00002.
6. D-Glyceraldehyde 3-phosphate <=> Glycerone phosphate. Reaction R01015 (RHAB15C_0000604), as in step 1 of module M00002.
7. Glycerone phosphate + D-Glyceraldehyde 3-phosphate <=> D-Fructose 1,6-bisphosphate. Reaction R01068 (RHAB15C_0000721), as in step 4 of module M00001.
8. D-Fructose 1,6-bisphosphate => D-Fructose 6-phosphate. Reaction R00762.

[Further reactions]
- beta-D-Glucose => beta-D-Glucose 6-phosphate. ATP + beta-D-Glucose <=> ADP + beta-D-Glucose 6-phosphate (R01600, EC 2.7.1.2). Catalysed by glucokinase: RHAB15C_0001338.
- alpha-D-Glucose 6-phosphate <=> beta-D-Glucose 6-phosphate (R02739, EC 5.3.1.9). Catalysed by glucose-6-phosphate isomerase: RHAB15C_0000661.
- alpha-D-Glucose 6-phosphate <=> beta-D-Fructose 6-phosphate (R02740, EC 5.3.1.9). Catalysed by glucose-6-phosphate isomerase: RHAB15C_0000661.
- D-Fructose 6-phosphate <=> D-Fructose 1,6-bisphosphate. Diphosphate + D-Fructose 6-phosphate <=> Orthophosphate + D-Fructose 1,6-bisphosphate (R00764, EC 2.7.1.90). Catalysed by diphosphate-dependent phosphofructokinase: RHAB15C_0000707.
- D-Glucose 1-phosphate => alpha-D-Glucose. D-Glucose 1-phosphate + H2O <=> alpha-D-Glucose + Orthophosphate (R00947, EC 3.1.3.10). Catalysed by glucose-1-phosphatase: RHAB15C_0000620.
- D-Glucose 1-phosphate <=> alpha-D-Glucose 6-phosphate (R00959, EC 5.4.2.2). Catalysed by phosphoglucomutase: RHAB15C_0000361.

[Modules complete in this genome]
- Glycolysis, core module involving three-carbon compounds (M00002)
- Pyruvate oxidation, pyruvate => acetyl-CoA (M00307)
